Organism: Borborobacter arsenicus. Proteins placed by automatic annotation (unreviewed entries).

Member: glycine hydroxymethyltransferase (EC 2.1.2.1). Genes: glyA (EET67_08345, A0A432V7I3)
  (6R)-5,10-methylene-5,6,7,8-tetrahydrofolate + glycine + H2O = (6S)-5,6,7,8-tetrahydrofolate + L-serine [RHEA:15481]
Member: glycine hydroxymethyltransferase (EC 2.1.2.1); D-alanine 2-hydroxymethyltransferase (EC 2.1.2.7). Genes: glyA (EET67_07310, A0A432V8F5), glyA (EET67_01230, A0A432VBS9)
  (6R)-5,10-methylene-5,6,7,8-tetrahydrofolate + glycine + H2O = (6S)-5,6,7,8-tetrahydrofolate + L-serine [RHEA:15481]
  (6R)-5,10-methylene-5,6,7,8-tetrahydrofolate + D-alanine + H2O = 2-methylserine + (6S)-5,6,7,8-tetrahydrofolate [RHEA:10064]
Member: methylenetetrahydrofolate reductase (NADH) (EC 1.5.1.54); methylenetetrahydrofolate reductase [NAD(P)H] (EC 1.5.1.20). Genes: EET67_01910 (A0A432VC08), metF (EET67_02670, A0A432VCC6)
  (6S)-5-methyl-5,6,7,8-tetrahydrofolate + NAD(+) = (6R)-5,10-methylene-5,6,7,8-tetrahydrofolate + NADH + H(+) [RHEA:19821]
Member: formate--tetrahydrofolate ligase (EC 6.3.4.3). Genes: EET67_25430 (A0A432UYS9)
  (6S)-5,6,7,8-tetrahydrofolate + formate + ATP = (6R)-10-formyltetrahydrofolate + ADP + phosphate [RHEA:20221]
Member: methenyltetrahydrofolate cyclohydrolase (EC 3.5.4.9); methylenetetrahydrofolate dehydrogenase (NADP(+)) (EC 1.5.1.5). Genes: folD (EET67_05395, A0A432VAA6), folD (EET67_05635, A0A432VAJ5)
  (6R)-5,10-methenyltetrahydrofolate + H2O = (6R)-10-formyltetrahydrofolate + H(+) [RHEA:23700]
  (6R)-5,10-methylene-5,6,7,8-tetrahydrofolate + NADP(+) = (6R)-5,10-methenyltetrahydrofolate + NADPH [RHEA:22812]
Other members. Genes: EET67_25400 (A0A432UYQ5), EET67_25480 (A0A432UYX2), EET67_22655 (A0A432V0F4), EET67_20390 (A0A432V0Z8)

Pathway: tetrahydrofolate interconversion (one-carbon metabolism) in Borborobacter arsenicus.
